Carbohydrate-active enzymes of one genome, by CAZy family (JGI protein ids).
Glycoside Hydrolases (GH) in 113 proteins; GlycosylTransferases (GT) in 84 proteins; Polysaccharide Lyases (PL) in 4 proteins; Carbohydrate Esterases (CE) in 9 proteins; Auxiliary Activitys (AA) in 28 proteins; Carbohydrate-Binding Modules (CBM) in 18 proteins

GH2 (1): 4185873
GH3 (5): 4363888; 122031; 673254; 4363918; 463830
GH5 (12): 87980; 687778; 4489113; 4275110; 643408; 4165069; 88819; 4324271; 4365092; 4225692; 4214155; 4167032
GH9 (1): 26291
GH13 (6): 4056088; 97744; 4293317; 29994; 4409862; 649499
GH13+GH133 (2): 4351771; 13203
GH13+GT5 (1): 4159925
GH15 (2): 4325811; 4236425
GH15+CBM20 (1): 4426910
GH16 (14): 4584822; 4392588; 672122; 685823; 675646; 88931; 4487476; 4203236; 30996; 678857; 90770; 4341913; 676337; 4205645
GH17 (2): 4493123; 4252641
GH18 (5): 3535139; 675285; 15314; 3515927; 4286283
GH18+CBM5 (2): 4104339; 461852
GH20 (1): 4230934
GH25 (4): 2174367; 3526731; 4352350; 573265
GH27 (3): 1189951; 1431766; 104405
GH28 (1): 551285
GH29 (1): 683350
GH30 (2): 31113; 4070223
GH31 (1): 4217673
GH35 (1): 645777
GH37 (4): 685802; 10496; 4234501; 4234381
GH38 (2): 4307841; 4312446
GH43 (3): 222211; 14990; 4311877
GH45 (1): 4241427
GH47 (5): 291854; 26389; 106286; 4197876; 4267302
GH55 (4): 4494580; 4279670; 4293132; 1188763
GH63 (1): 628253
GH71 (1): 28092
GH72+CBM43 (1): 686884
GH79 (6): 4360837; 4259950; 4098850; 4303455; 4260382; 4360393
GH85 (1): 501503
GH89 (1): 672362
GH92 (1): 4044578
GH95 (1): 4244339
GH128 (1): 670524
GH152 (2): 4220755; 250494
GH195 (2): 29986; 4126838
GHnc (4): 4238597; 4227647; 4280677; 88824
GT1 (3): 630358; 4161976; 28469
GT2 (16): 687608; 4237707; 630277; 98893; 26423; 30150; 113781; 373929; 4197720; 4237458; 680182; 27779; 13246; 29839; 649986; 9982
GT3 (1): 683186
GT4 (8): 4342265; 605714; 681296; 4326258; 636981; 4285909; 117604; 4124746
GT8 (2): 91096; 21004
GT15 (2): 4315587; 135498
GT20 (13): 414082; 680790; 4607927; 17453; 4039590; 3629175; 117353; 4259508; 115962; 4560123; 3628439; 4485761; 4361286
GT21 (1): 87771
GT22 (4): 4346207; 4200668; 90258; 4163832
GT24 (1): 4220545
GT31 (1): 588192
GT32 (1): 4188925
GT33 (1): 4210154
GT35 (3): 4365104; 15336; 4275132
GT39 (3): 4156114; 679615; 4179902
GT41 (2): 4360990; 4259775
GT48 (2): 670228; 675212
GT50 (1): 125450
GT57 (3): 639000; 688226; 4342129
GT58 (1): 85820
GT59 (1): 4208583
GT66 (1): 449585
GT69 (1): 678660
GT76 (1): 4242128
GT90 (5): 4462932; 4377739; 4302592; 676979; 198509
GTnc (5): 4182707; 484695; 4490280; 102007; 285356
PL14 (2): 4240905; 4216639
PL35 (1): 6475
PL38 (1): 4061616
CE4 (7): 4338939; 672375; 677400; 672299; 4487203; 31309; 26765
CE9 (1): 4219103
CE16 (1): 628466
AA1 (9): 4403135; 108728; 481168; 680524; 351590; 102510; 510723; 4319684; 680548
AA2 (1): 29074
AA3 (5): 4252559; 66719; 3997338; 440692; 4252589
AA5 (4): 152505; 28559; 486773; 4243851
AA6 (2): 4369718; 4369752
AA9 (3): 4354816; 678708; 4243375
AA14 (4): 4327241; 414489; 414332; 4237648
CBM12 (1): 4282567
CBM13 (2): 17071; 678073
CBM18+GH16 (1): 4221450
CBM21 (1): 623607
CBM48 (1): 4183656
CBM48+GH13 (1): 672693
CBM50 (2): 677958; 671910
CBM50+CBM50 (1): 671706
CBMnc (4): 4315636; 4228882; 3529367; 4246103

The entry described above is Pisolithus microcarpus 441 v2.0 (Pismi2).